Nucleotide metabolism > purines > GMP biosynthesis
Zea mays, MapMan bin assignment (MapMan store resource 537)

Identifier: 6.1.2
Parent bin: Nucleotide metabolism > purines
Child terms with annotated genes: Nucleotide metabolism > purines > GMP biosynthesis > AMP deaminase activities (3); Nucleotide metabolism > purines > GMP biosynthesis > IMP dehydrogenase (IMPDH) (3); Nucleotide metabolism > purines > GMP biosynthesis > GMP synthetase (GMPS) (1)

Nucleotide metabolism > purines > GMP biosynthesis > AMP deaminase activities (3):
- LOC100194033 (adenosine/AMP deaminase family protein)
- LOC100382006 (uncharacterized LOC100382006)
- LOC100275036 (AMP deaminase)

Nucleotide metabolism > purines > GMP biosynthesis > IMP dehydrogenase (IMPDH) (3):
LOC100501392, LOC103644011, Zm00001d013140

Nucleotide metabolism > purines > GMP biosynthesis > GMP synthetase (GMPS) (1):
LOC100383569
